# Amino sugar and nucleotide sugar metabolism - Pseudomonas canadensis
KEGG pathway pcaa00520
Organism: Pseudomonas canadensis (Prokaryotes > Bacteria > other Gammaproteobacteria > Pseudomonas)
Projected from a reference pathway through KEGG orthologs, so not all of it need apply to this organism.
Class: Metabolism > Glycan biosynthesis and metabolism

UDP-MurNAc biosynthesis, Fru-6P => UDP-MurNAc (module M00995, complete in this genome)
Step 1: D-Fructose 6-phosphate => D-Glucosamine 6-phosphate. L-Glutamine + D-Fructose 6-phosphate <=> L-Glutamate + D-Glucosamine 6-phosphate (R00768, EC 2.6.1.16). Catalysed by glutamine---fructose-6-phosphate transaminase (isomerizing): glmS (V6L78_03400), V6L78_09305.
Step 2: D-Glucosamine 6-phosphate <=> alpha-D-Glucosamine 1-phosphate. alpha-D-Glucosamine 1-phosphate <=> D-Glucosamine 6-phosphate (R02060, EC 5.4.2.10). Catalysed by phosphoglucosamine mutase: glmM (V6L78_08210).
Step 3: alpha-D-Glucosamine 1-phosphate => N-Acetyl-alpha-D-glucosamine 1-phosphate. Acetyl-CoA + alpha-D-Glucosamine 1-phosphate <=> CoA + N-Acetyl-alpha-D-glucosamine 1-phosphate (R05332, EC 2.3.1.157). Catalysed by bifunctional UDP-N-acetylglucosamine pyrophosphorylase / glucosamine-1-phosphate N-acetyltransferase: glmU (V6L78_03390); glucosamine-1-phosphate N-acetyltransferase: V6L78_20330.
Step 4: N-Acetyl-alpha-D-glucosamine 1-phosphate => UDP-N-acetyl-alpha-D-glucosamine. UTP + N-Acetyl-alpha-D-glucosamine 1-phosphate <=> Diphosphate + UDP-N-acetyl-alpha-D-glucosamine (R00416, EC 2.7.7.23). Catalysed by bifunctional UDP-N-acetylglucosamine pyrophosphorylase / glucosamine-1-phosphate N-acetyltransferase: glmU.
Step 5: UDP-N-acetyl-alpha-D-glucosamine => UDP-N-acetyl-3-(1-carboxyvinyl)-D-glucosamine. Phosphoenolpyruvate + UDP-N-acetyl-alpha-D-glucosamine <=> UDP-N-acetyl-3-(1-carboxyvinyl)-D-glucosamine + Orthophosphate (R00660, EC 2.5.1.7). Catalysed by UDP-N-acetylglucosamine 1-carboxyvinyltransferase: murA (V6L78_30105).
Step 6: UDP-N-acetyl-3-(1-carboxyvinyl)-D-glucosamine => UDP-N-acetylmuramate. UDP-N-acetylmuramate + NAD+ <=> UDP-N-acetyl-3-(1-carboxyvinyl)-D-glucosamine + NADH + H+ (R03191, EC 1.3.1.98). Catalysed by UDP-N-acetylmuramate dehydrogenase: murB (V6L78_16115). Alternatively: UDP-N-acetylmuramate + NADP+ <=> UDP-N-acetyl-3-(1-carboxyvinyl)-D-glucosamine + NADPH + H+ (R03192, EC 1.3.1.98). Catalysed by UDP-N-acetylmuramate dehydrogenase: murB.

UDP-MurNAc biosynthesis, anhMurNAc => UDP-MurNAc (module M00996, complete in this genome)
Step 1: 1,6-Anhydro-N-acetyl-beta-muramate => N-Acetylmuramic acid 6-phosphate. ATP + 1,6-Anhydro-N-acetyl-beta-muramate + H2O <=> ADP + N-Acetylmuramic acid 6-phosphate (R12755, EC 2.7.1.170). Catalysed by anhydro-N-acetylmuramic acid kinase: V6L78_06420.
Step 2: N-Acetylmuramic acid 6-phosphate => N-Acetylmuramate. N-Acetylmuramic acid 6-phosphate + H2O <=> N-Acetylmuramate + Orthophosphate (R11785, EC 3.1.3.105). Catalysed by N-acetyl-D-muramate 6-phosphate phosphatase: mupP (V6L78_25900).
Step 3: N-Acetylmuramate => N-Acetylmuramic acid alpha-1-phosphate. N-Acetylmuramate + ATP <=> N-Acetylmuramic acid alpha-1-phosphate + ADP (R11024, EC 2.7.1.221). Catalysed by N-acetylmuramate 1-kinase: V6L78_06280.
Step 4: N-Acetylmuramic acid alpha-1-phosphate => UDP-N-acetylmuramate. N-Acetylmuramic acid alpha-1-phosphate + UTP <=> UDP-N-acetylmuramate + Diphosphate (R11025, EC 2.7.7.99). Catalysed by N-acetyl-alpha-D-muramate 1-phosphate uridylyltransferase: V6L78_06285.

UDP-Glc biosynthesis, Glc => UDP-Glc (module M00549, complete in this genome)
Step 1: alpha-D-Glucose => alpha-D-Glucose 6-phosphate. ATP + alpha-D-Glucose <=> ADP + alpha-D-Glucose 6-phosphate (R01786, EC 2.7.1.2). Catalysed by glucokinase: V6L78_09640.
Step 2: alpha-D-Glucose 6-phosphate <=> D-Glucose 1-phosphate. D-Glucose 1-phosphate <=> alpha-D-Glucose 6-phosphate (R00959, EC 5.4.2.2). Catalysed by phosphoglucomutase: pgm (V6L78_19205).
Step 3: D-Glucose 1-phosphate <=> UDP-glucose. UTP + D-Glucose 1-phosphate <=> Diphosphate + UDP-glucose (R00289, EC 2.7.7.9). Catalysed by UTP--glucose-1-phosphate uridylyltransferase: galU (V6L78_18455).

GDP-Man biosynthesis, Fru-6P => GDP-Man (module M01000, partly present)
Step 1: D-Fructose 6-phosphate <=> D-Mannose 6-phosphate. D-Mannose 6-phosphate <=> D-Fructose 6-phosphate (R00772, EC 5.3.1.8). Catalysed by mannose-1-phosphate guanylyltransferase / mannose-6-phosphate isomerase: V6L78_11735, V6L78_23640, V6L78_29710.
Step 2: D-Mannose 6-phosphate <=> D-Mannose 1-phosphate. Reaction R01818. No gene is listed for this step.
Step 3: D-Mannose 1-phosphate <=> GDP-mannose. GTP + D-Mannose 1-phosphate <=> Diphosphate + GDP-mannose (R00885, EC 2.7.7.13). Catalysed by mannose-1-phosphate guanylyltransferase / mannose-6-phosphate isomerase: V6L78_11735, V6L78_23640, V6L78_29710.

Further reactions
* UDP-glucose => UDP-glucuronate. UDP-glucose + H2O + 2 NAD+ <=> UDP-glucuronate + 2 NADH + 2 H+ (R00286, EC 1.1.1.22). Catalysed by UDPglucose 6-dehydrogenase: V6L78_18770.
* UDP-glucose <=> UDP-alpha-D-galactose (R00291, EC 5.1.3.2). Catalysed by UDP-glucose 4-epimerase: V6L78_00965.
* UDP-N-acetyl-alpha-D-glucosamine <=> UDP-N-acetyl-D-galactosamine (R00418, EC 5.1.3.7). Catalysed by UDP-N-acetylglucosamine/UDP-N-acetyl-alpha-D-glucosaminouronate 4-epimerase: V6L78_24115.
* N-Acetyl-D-glucosamine 6-phosphate => D-Glucosamine 6-phosphate. N-Acetyl-D-glucosamine 6-phosphate + H2O <=> D-Glucosamine 6-phosphate + Acetate (R02059, EC 3.5.1.25). Catalysed by N-acetylglucosamine-6-phosphate deacetylase: nagA (V6L78_09310).
* N-Acetyl-D-glucosamine => N-Acetyl-D-glucosamine 6-phosphate. Protein N(pi)-phospho-L-histidine + N-Acetyl-D-glucosamine <=> Protein histidine + N-Acetyl-D-glucosamine 6-phosphate (R05199, EC 2.7.1.193). Catalysed by N-acetylglucosamine PTS system EIICBA or EIICB component: nagE (V6L78_09295).
* N-Acetyl-D-glucosamine => N-Acetyl-alpha-D-glucosamine 1-phosphate. N-Acetyl-D-glucosamine + ATP <=> N-Acetyl-alpha-D-glucosamine 1-phosphate + ADP (R08968, EC 2.7.1.162, 2.7.1.-). Catalysed by N-acetylmuramate 1-kinase: V6L78_06280.
* Chitobiose => N-Acetyl-D-glucosamine. Chitobiose + H2O <=> 2 N-Acetyl-D-glucosamine (R00022, EC 3.2.1.52). Catalysed by beta-N-acetylhexosaminidase: nagZ (V6L78_26195).
* alpha-D-Glucose 6-phosphate <=> beta-D-Fructose 6-phosphate (R02740, EC 5.3.1.9). Catalysed by glucose-6-phosphate isomerase: pgi (V6L78_08295).
* alpha-D-Glucose 6-phosphate <=> D-Fructose 6-phosphate (R13199, EC 5.3.1.9). Catalysed by glucose-6-phosphate isomerase: pgi.
* D-Glucose 1-phosphate <=> CDP-glucose. CTP + D-Glucose 1-phosphate <=> Diphosphate + CDP-glucose (R00956, EC 2.7.7.33). Catalysed by glucose-1-phosphate cytidylyltransferase: rfbF (V6L78_11790).
* D-Glucose 1-phosphate => dTDP-glucose. dTTP + D-Glucose 1-phosphate <=> Diphosphate + dTDP-glucose (R02328, EC 2.7.7.24). Catalysed by glucose-1-phosphate thymidylyltransferase: rfbA (V6L78_01990).
* GDP-mannose => GDP-D-mannuronate. GDP-mannose + H2O + 2 NAD+ <=> GDP-D-mannuronate + 2 NADH + 2 H+ (R00880, EC 1.1.1.132). Catalysed by GDP-mannose 6-dehydrogenase: V6L78_29655.
* D-Fructose => D-Fructose 6-phosphate. ATP + D-Fructose <=> ADP + D-Fructose 6-phosphate (R00760, EC 2.7.1.4). Catalysed by fructokinase: V6L78_20725.

Modules complete in this genome
* UDP-Glc biosynthesis, Glc => UDP-Glc (M00549)
* UDP-GlcNAc biosynthesis, prokaryotes, Fru-6P => UDP-GlcNAc (M00909)
* UDP-MurNAc biosynthesis, Fru-6P => UDP-MurNAc (M00995)
* UDP-MurNAc biosynthesis, anhMurNAc => UDP-MurNAc (M00996)
